# Glyoxylate and dicarboxylate metabolism - Dickeya poaceiphila
KEGG pathway dic00630
Organism: Dickeya poaceiphila (Prokaryotes > Bacteria > Enterobacteria > Dickeya)
Projected from a reference pathway through KEGG orthologs, so not all of it need apply to this organism.
Class: Metabolism > Carbohydrate metabolism

[Glyoxylate cycle (module M00012, complete in this genome)]
Step 1: Acetyl-CoA + Oxaloacetate <=> Citrate. Citrate + CoA <=> Acetyl-CoA + H2O + Oxaloacetate (R00351, EC 2.3.3.1). Catalysed by citrate synthase: Dpoa569_002543.
Step 2: Citrate <=> cis-Aconitate. Citrate <=> cis-Aconitate + H2O (R01325, EC 4.2.1.3). Catalysed by aconitate hydratase 2 / 2-methylisocitrate dehydratase: acnB (Dpoa569_000631), Dpoa569_002333.
Step 3: cis-Aconitate <=> Isocitrate. Isocitrate <=> cis-Aconitate + H2O (R01900, EC 4.2.1.3). Catalysed by aconitate hydratase 2 / 2-methylisocitrate dehydratase: acnB, Dpoa569_002333.
Step 4: Isocitrate => Glyoxylate. Isocitrate <=> Succinate + Glyoxylate (R00479, EC 4.1.3.1). Catalysed by isocitrate/methylisocitrate lyase: aceA (Dpoa569_000446).
Step 5: Acetyl-CoA + Glyoxylate <=> (S)-Malate. (S)-Malate + CoA <=> Acetyl-CoA + H2O + Glyoxylate (R00472, EC 2.3.3.9). Catalysed by malate synthase: aceB (Dpoa569_000445).
Step 6: (S)-Malate <=> Oxaloacetate. (S)-Malate + NAD+ <=> Oxaloacetate + NADH + H+ (R00342, EC 1.1.1.37). Catalysed by malate dehydrogenase: mdh (Dpoa569_003352).

[Further reactions]
- Crotonoyl-CoA => (2S)-Ethylmalonyl-CoA. (2S)-Ethylmalonyl-CoA + NADP+ <=> Crotonoyl-CoA + CO2 + NADPH + H+ (R09291, EC 1.3.1.85). Catalysed by crotonyl-CoA carboxylase/reductase: ccrA (Dpoa569_002944).
- 2-Phosphoglycolate => Glycolate. 2-Phosphoglycolate + H2O <=> Glycolate + Orthophosphate (R01334, EC 3.1.3.18). Catalysed by phosphoglycolate phosphatase: Dpoa569_000358, Dpoa569_002952, Dpoa569_003820.
- Hydrogen peroxide => Oxygen. 2 Hydrogen peroxide <=> Oxygen + 2 H2O (R00009, EC 1.11.1.6). Catalysed by catalase: Dpoa569_003083.
- Glycine => L-Serine. 5,10-Methylenetetrahydrofolate + Glycine + H2O <=> Tetrahydrofolate + L-Serine (R00945, EC 2.1.2.1). Catalysed by glycine hydroxymethyltransferase: Dpoa569_000907.
- Hydroxypyruvate => D-Glycerate. D-Glycerate + NAD+ <=> Hydroxypyruvate + NADH + H+ (R01388, EC 1.1.1.81). Catalysed by glyoxylate/hydroxypyruvate/2-ketogluconate reductase: ghrB (Dpoa569_003869).
- Hydroxypyruvate => D-Glycerate. D-Glycerate + NADP+ <=> Hydroxypyruvate + NADPH + H+ (R01392, EC 1.1.1.79, 1.1.1.81). Catalysed by glyoxylate/hydroxypyruvate/2-ketogluconate reductase: ghrB.
- Glycine => Ammonia. Glycine + Tetrahydrofolate + NAD+ <=> 5,10-Methylenetetrahydrofolate + Ammonia + CO2 + NADH + H+ (R01221, EC 1.4.1.27). Catalysed by glycine cleavage system P protein (glycine dehydrogenase): gcvP (Dpoa569_003301); dihydrolipoyl dehydrogenase: lpdA (Dpoa569_000629); glycine cleavage system T protein (aminomethyltransferase): gcvT (Dpoa569_003303); glycine cleavage system H protein: gcvH (Dpoa569_003302).
- Formate <=> CO2. Formate + NAD+ <=> H+ + CO2 + NADH (R00519, EC 1.17.1.9). Catalysed by formate dehydrogenase major subunit: fdnG (Dpoa569_001174); formate dehydrogenase iron-sulfur subunit: fdxH (Dpoa569_001175); formate dehydrogenase subunit gamma: fdoI (Dpoa569_001176).
- Glycolate <=> Glyoxylate. Glycolate + NADP+ <=> Glyoxylate + NADPH + H+ (R00465, EC 1.1.1.79). Catalysed by glyoxylate/hydroxypyruvate/2-ketogluconate reductase: ghrB.
- L-Glutamate => L-Glutamine. ATP + L-Glutamate + Ammonia <=> ADP + Orthophosphate + L-Glutamine (R00253, EC 6.3.1.2). Catalysed by glutamine synthetase: Dpoa569_000030.
- D-Glycerate <=> 2-Hydroxy-3-oxopropanoate. D-Glycerate + NAD+ <=> 2-Hydroxy-3-oxopropanoate + NADH + H+ (R01745, EC 1.1.1.60). Catalysed by 2-hydroxy-3-oxopropionate reductase: Dpoa569_000781.
- D-Glycerate <=> 2-Hydroxy-3-oxopropanoate. D-Glycerate + NADP+ <=> 2-Hydroxy-3-oxopropanoate + NADPH + H+ (R01747, EC 1.1.1.60). Catalysed by 2-hydroxy-3-oxopropionate reductase: Dpoa569_000781.
- D-Glycerate => 2-Phospho-D-glycerate. D-Glycerate + ATP <=> 2-Phospho-D-glycerate + ADP (R08572, EC 2.7.1.165). Catalysed by glycerate 2-kinase: Dpoa569_000782.
- Acetate => Acetyl-CoA. ATP + Acetate + CoA <=> AMP + Diphosphate + Acetyl-CoA (R00235, EC 6.2.1.1). Catalysed by acetyl-CoA synthetase: acs (Dpoa569_003253).
- 4-Hydroxy-2-oxoglutarate <=> Pyruvate + Glyoxylate (R00470, EC 4.1.3.42). Catalysed by 2-dehydro-3-deoxyphosphogluconate aldolase / (4S)-4-hydroxy-2-oxoglutarate aldolase: Dpoa569_002020.
- N-Formylderivatives => Formate. N-Formyl-L-glutamate + H2O <=> Formate + L-Glutamate (R00525, EC 3.5.1.68). Catalysed by N-formylglutamate deformylase: hutG (Dpoa569_001004).
- N-Formylderivatives => Formate. 10-Formyltetrahydrofolate + H2O <=> Formate + Tetrahydrofolate (R00944, EC 3.5.1.10). Catalysed by formyltetrahydrofolate deformylase: purU (Dpoa569_001992).
- meso-Tartaric acid <=> 2-Hydroxy-3-oxosuccinate. meso-Tartaric acid + NAD+ <=> 2-Hydroxy-3-oxosuccinate + NADH + H+ (R02545, EC 1.1.1.93). Catalysed by tartrate dehydrogenase/decarboxylase / D-malate dehydrogenase: Dpoa569_003117.
- (R,R)-Tartaric acid <=> 2-Hydroxy-3-oxosuccinate. (R,R)-Tartaric acid + NAD+ <=> 2-Hydroxy-3-oxosuccinate + NADH + H+ (R06180, EC 1.1.1.93). Catalysed by tartrate dehydrogenase/decarboxylase / D-malate dehydrogenase: Dpoa569_003117.

[Modules complete in this genome]
- Glyoxylate cycle (M00012)
- Glycine cleavage system (M00621)
